Protoheme biosynthesis in Trichophyton rubrum CBS 118892

Class: Porphyrin-containing compound metabolism. Proteins placed by automatic annotation (unreviewed entries).

Sub-pathway: protoheme from protoporphyrin-IX
Step 1 of 1: protoporphyrin ferrochelatase (EC 4.98.1.1). Genes: TERG_05720 (F2STB9)
  heme b + 2 H(+) = protoporphyrin IX + Fe(2+) [RHEA:22584]
